Organism: Rattus norvegicus (translated from human by orthology)

Regulation collected from pathway and interaction resources:
Signalling regulators without a cited paper, each activates [this gene product]: A6KSY1, Cyren, Ntf3, Plvap, Prdx3, Ptpn4, Sct, Tnf [Wang]
Dlx5 induces transcription of [this gene product] [Pavlidis2021; PMID 18697905]
Binding partners, no direction known: Ppp1r15a [HPRD, SPIKE; PMID 16169070]

Target: F1M7A3
Identifier: F1M7A3